Organism: Salegentibacter holothuriorum. Proteins placed by automatic annotation (unreviewed entries).

Sub-pathway: pyridoxal 5'-phosphate from pyridoxine 5'-phosphate
Step 1 of 1: pyridoxal 5'-phosphate synthase (EC 1.4.3.5). Genes: pdxH (SAMN05660776_0119, A0A1T5EPS5)
  pyridoxine 5'-phosphate + O2 = pyridoxal 5'-phosphate + H2O2 [RHEA:15149]
  pyridoxamine 5'-phosphate + O2 + H2O = pyridoxal 5'-phosphate + H2O2 + NH4(+) [RHEA:15817]

Pathway: pyridoxal 5'-phosphate salvage (cofactor metabolism) in Salegentibacter holothuriorum.
